Lycopene biosynthesis in Oryza brachyantha

Class: Carotenoid biosynthesis. Proteins placed by automatic annotation (unreviewed entries).

Member: 15-cis-phytoene desaturase (EC 1.3.5.5). Genes: LOC102713335 (J3LKP8)
  2 a plastoquinone + 15-cis-phytoene = 9,9',15-tri-cis-zeta-carotene + 2 a plastoquinol [RHEA:30287]
Member: 9,9'-di-cis-zeta-carotene desaturase (EC 1.3.5.6). Genes: OB07G15070 (J3MJC5)
  9,9'-di-cis-zeta-carotene + 2 a quinone = 7,7',9,9'-tetra-cis-lycopene + 2 a quinol [RHEA:30955]
Member: prolycopene isomerase (EC 5.2.1.13). Genes: OB11G23350 (J3N949)
  7,7',9,9'-tetra-cis-lycopene = all-trans-lycopene [RHEA:30971]
